A KEGG organism pathway
Organism: Elioraea tepida (Prokaryotes > Bacteria > Alphaproteobacteria > Elioraea)
Derived from the reference map by orthology, which does not show that the pathway is active here.

[Reactions]
* Propanoyl-CoA <=> Propenoyl-CoA. Electron-transferring flavoprotein + Propanoyl-CoA <=> Reduced electron-transferring flavoprotein + Propenoyl-CoA (R04432, EC 1.3.8.1). Catalysed by butyryl-CoA dehydrogenase: KO353_16105.
* Propenoyl-CoA <=> 3-Hydroxypropionyl-CoA. 3-Hydroxypropionyl-CoA <=> Propenoyl-CoA + H2O (R03045, EC 4.2.1.17). Catalysed by enoyl-CoA hydratase: KO353_10575.
* 2-Methylcitrate => (Z)-But-2-ene-1,2,3-tricarboxylate. 2-Methylcitrate <=> (Z)-But-2-ene-1,2,3-tricarboxylate + H2O (R04424, EC 4.2.1.79). Catalysed by 2-methylcitrate dehydratase: KO353_11905.
* (2S,3R)-3-Hydroxybutane-1,2,3-tricarboxylate <=> Succinate. (2S,3R)-3-Hydroxybutane-1,2,3-tricarboxylate <=> Pyruvate + Succinate (R00409, EC 4.1.3.30). Catalysed by methylisocitrate lyase: prpB (KO353_15380).
* Propanoyl-CoA <=> Propionyladenylate. Propionyladenylate + CoA <=> AMP + Propanoyl-CoA (R00926, EC 6.2.1.1, 6.2.1.17). Catalysed by acetyl-CoA synthetase: acs (KO353_09220); propionyl-CoA synthetase: KO353_11010.
* Propionyladenylate <=> Propanoate. ATP + Propanoate <=> Diphosphate + Propionyladenylate (R01354, EC 6.2.1.1, 6.2.1.17). Catalysed by acetyl-CoA synthetase: acs; propionyl-CoA synthetase: KO353_11010.
* Propanoate <=> Propanoyl-CoA. ATP + Propanoate + CoA <=> ADP + Orthophosphate + Propanoyl-CoA (R00920, EC 6.2.1.13). Catalysed by acetate---CoA ligase (ADP-forming): KO353_15250, KO353_08540.
* Enzyme N6-(dihydrolipoyl)lysine => Enzyme N6-(lipoyl)lysine. Enzyme N6-(dihydrolipoyl)lysine + NAD+ <=> Enzyme N6-(lipoyl)lysine + NADH + H+ (R07618, EC 1.8.1.4). Catalysed by dihydrolipoyl dehydrogenase: lpdA (KO353_00795), lpdA (KO353_08140).
* Propanoate <=> Propanoyl phosphate. ATP + Propanoate <=> ADP + Propanoyl phosphate (R01353, EC 2.7.2.1). Catalysed by acetate kinase: KO353_13340.
* 3-Oxopropanoate <=> beta-Alanine. L-Alanine + 3-Oxopropanoate <=> Pyruvate + beta-Alanine (R00907, EC 2.6.1.18). Catalysed by beta-alanine--pyruvate transaminase: KO353_05685.
* Acetyl-CoA => Malonyl-CoA. ATP + Acetyl-CoA + HCO3- <=> ADP + Orthophosphate + Malonyl-CoA (R00742, EC 6.4.1.2). Catalysed by acetyl-CoA carboxylase, biotin carboxylase subunit: accC (KO353_09985); acetyl-CoA carboxylase carboxyl transferase subunit alpha: KO353_03895; acetyl-CoA carboxylase carboxyl transferase subunit beta: accD (KO353_05905); acetyl-CoA carboxylase biotin carboxyl carrier protein: accB (KO353_09990).
* Malonyl-CoA => Acetyl-CoA. Malonyl-CoA <=> Acetyl-CoA + CO2 (R00233, EC 4.1.1.9). Catalysed by malonyl-CoA decarboxylase: KO353_15560.
* Succinate <=> Succinyl-CoA. ATP + Succinate + CoA <=> ADP + Orthophosphate + Succinyl-CoA (R00405, EC 6.2.1.5). Catalysed by succinyl-CoA synthetase alpha subunit: sucD (KO353_10175); succinyl-CoA synthetase beta subunit: sucC (KO353_10180).

The pathway described above: Propanoate metabolism - Elioraea tepida
KEGG pathway elio00640
Class: Metabolism > Carbohydrate metabolism
